Taurine and hypotaurine metabolism - Treponema sp. OMZ 838
KEGG pathway trm00430
Organism: Treponema sp. OMZ 838 (Prokaryotes > Bacteria > Spirochaetota > Treponema)
Genes are placed on KEGG's reference pathway by orthology. The organism may not use every step.
Class: Metabolism > Metabolism of other amino acids

Phosphate acetyltransferase-acetate kinase pathway, acetyl-CoA => acetate (module M00579, complete in this genome)
1. Acetyl-CoA <=> Acetyl phosphate. Acetyl-CoA + Orthophosphate <=> CoA + Acetyl phosphate (R00230, EC 2.3.1.8). Catalysed by phosphate acetyltransferase: JO41_03500.
2. Acetyl phosphate <=> Acetate. ATP + Acetate <=> ADP + Acetyl phosphate (R00315, EC 2.7.2.1). Catalysed by acetate kinase: JO41_02620.

Further reactions
- L-Glutamate => 2-Oxoglutarate. L-Glutamate + NAD+ + H2O <=> 2-Oxoglutarate + Ammonia + NADH + H+ (R00243, EC 1.4.1.2). Catalysed by glutamate dehydrogenase: JO41_01245.
- Taurine => 5-L-Glutamyl-taurine. (5-L-Glutamyl)-peptide + Taurine <=> Peptide + 5-L-Glutamyl-taurine (R01687, EC 2.3.2.2). Catalysed by gamma-glutamyltranspeptidase / glutathione hydrolase: JO41_01015.

Modules complete in this genome
- Phosphate acetyltransferase-acetate kinase pathway, acetyl-CoA => acetate (M00579)
